Thiamine diphosphate biosynthesis in Nitrosomonas communis

Class: Cofactor biosynthesis. Proteins placed by automatic annotation (unreviewed entries).

Sub-pathway: thiamine phosphate from 4-amino-2-methyl-5-diphosphomethylpyrimidine and 4-methyl-5-(2-phosphoethyl)-thiazole
Step 1 of 1: thiamine phosphate synthase (EC 2.5.1.3). Genes: thiE (SAMN05421863_103512, A0A1I4RTQ3)
  4-methyl-5-(2-phosphooxyethyl)-thiazole + 4-amino-2-methyl-5-(diphosphooxymethyl)pyrimidine + H(+) = thiamine phosphate + diphosphate [RHEA:22328]
  2-[(2R,5Z)-2-carboxy-4-methylthiazol-5(2H)-ylidene]ethyl phosphate + 4-amino-2-methyl-5-(diphosphooxymethyl)pyrimidine + 2 H(+) = thiamine phosphate + CO2 + diphosphate [RHEA:47844]
  2-(2-carboxy-4-methylthiazol-5-yl)ethyl phosphate + 4-amino-2-methyl-5-(diphosphooxymethyl)pyrimidine + 2 H(+) = thiamine phosphate + CO2 + diphosphate [RHEA:47848]
Step 1 of 1: thiamine phosphate synthase (EC 2.5.1.3). Genes: thiE (AAW31_11955, A0A0F7KFZ3)
  2-[(2R,5Z)-2-carboxy-4-methylthiazol-5(2H)-ylidene]ethyl phosphate + 4-amino-2-methyl-5-(diphosphooxymethyl)pyrimidine + 2 H(+) = thiamine phosphate + CO2 + diphosphate [RHEA:47844]
  4-methyl-5-(2-phosphooxyethyl)-thiazole + 4-amino-2-methyl-5-(diphosphooxymethyl)pyrimidine + H(+) = thiamine phosphate + diphosphate [RHEA:22328]
  2-(2-carboxy-4-methylthiazol-5-yl)ethyl phosphate + 4-amino-2-methyl-5-(diphosphooxymethyl)pyrimidine + 2 H(+) = thiamine phosphate + CO2 + diphosphate [RHEA:47848]

Sub-pathway: thiamine diphosphate from thiamine phosphate
Step 1 of 1: thiamine-phosphate kinase (EC 2.7.4.16). Genes: thiL (AAW31_08315, A0A0F7KGA0), thiL (SAMN05421863_100547, A0A1I4KX19)
  thiamine phosphate + ATP = thiamine diphosphate + ADP [RHEA:15913]

Not placed at a step:
Member: phosphomethylpyrimidine synthase (EC 4.1.99.17). Genes: thiC (AAW31_08555, A0A0F7KGC7), thiC (SAMN05421863_100593, A0A1I4L0J6)
  5-amino-1-(5-phospho-beta-D-ribosyl)imidazole + S-adenosyl-L-methionine = 4-amino-2-methyl-5-(phosphooxymethyl)pyrimidine + CO + 5'-deoxyadenosine + formate + L-methionine + 3 H(+) [RHEA:24840]
Member: thiazole synthase (EC 2.8.1.10). Genes: thiG (AAW31_11825, A0A0F7KCS1), thiG (SAMN05421863_102810, A0A1I4QRP5)
  [ThiS sulfur-carrier protein]-C-terminal-Gly-aminoethanethioate + 2-iminoacetate + 1-deoxy-D-xylulose 5-phosphate = [ThiS sulfur-carrier protein]-C-terminal Gly-Gly + 2-[(2R,5Z)-2-carboxy-4-methylthiazol-5(2H)-ylidene]ethyl phosphate + 2 H2O + H(+) [RHEA:26297]
Other members. Genes: AAW31_11960 (A0A0F7KHL2), AAW31_18090 (A0A0F7KK16), SAMN05421863_100950 (A0A1I4MBG1), SAMN05421863_103511 (A0A1I4RTK6)
